Organism: Aspergillus tubingensis CBS 134.48. Proteins placed by automatic annotation (unreviewed entries).

Sub-pathway: 2-oxobutanoate from L-threonine
Step 1 of 1: threonine ammonia-lyase (EC 4.3.1.19). Genes: ASPTUDRAFT_46734 (A0A1L9MWF4)
  L-threonine = 2-oxobutanoate + NH4(+) [RHEA:22108]

Sub-pathway: L-isoleucine from 2-oxobutanoate
Step 1 of 4: acetolactate synthase (EC 2.2.1.6). Genes: ASPTUDRAFT_120715 (A0A1L9N3P4), ASPTUDRAFT_118658 (A0A1L9N652)
  2 pyruvate + H(+) = (2S)-2-acetolactate + CO2 [RHEA:25249]
Step 2 of 4: ketol-acid reductoisomerase (NADP(+)) (EC 1.1.1.86); ketol-acid reductoisomerase [NAD(P)(+)] (EC 1.1.1.383). Genes: ASPTUDRAFT_50957 (A0A1L9NFN6)
  (2R)-2,3-dihydroxy-3-methylbutanoate + NADP(+) = (2S)-2-acetolactate + NADPH + H(+) [RHEA:22068]
  (2R,3R)-2,3-dihydroxy-3-methylpentanoate + NADP(+) = (S)-2-ethyl-2-hydroxy-3-oxobutanoate + NADPH + H(+) [RHEA:13493]
Step 3 of 4: dihydroxy-acid dehydratase (EC 4.2.1.9). Genes: ASPTUDRAFT_70660 (A0A1L9NI95), ASPTUDRAFT_49263 (A0A1L9NK31)
  (2R)-2,3-dihydroxy-3-methylbutanoate = 3-methyl-2-oxobutanoate + H2O [RHEA:24809]
  (2R,3R)-2,3-dihydroxy-3-methylpentanoate = (S)-3-methyl-2-oxopentanoate + H2O [RHEA:27694]
Step 3 of 4: dihydroxy-acid dehydratase (EC 4.2.1.9). Genes: ASPTUDRAFT_36965 (A0A1L9NLU3)
  (2R,3R)-2,3-dihydroxy-3-methylpentanoate = (S)-3-methyl-2-oxopentanoate + H2O [RHEA:27694]
  (2R)-2,3-dihydroxy-3-methylbutanoate = 3-methyl-2-oxobutanoate + H2O [RHEA:24809]

Not placed at a step:
Other members. Genes: ASPTUDRAFT_177893 (A0A1L9MWP4)

Pathway: L-isoleucine biosynthesis (amino-acid biosynthesis) in Aspergillus tubingensis CBS 134.48.
